DTTP biosynthesis in Moelleriella libera RCEF 2490

Class: Pyrimidine metabolism. Proteins placed by automatic annotation (unreviewed entries).

Member: thymidylate synthase (EC 2.1.1.45). Genes: AAL_04863 (A0A162IIJ1)
  dUMP + (6R)-5,10-methylene-5,6,7,8-tetrahydrofolate = 7,8-dihydrofolate + dTMP [RHEA:12104]
